# Carbohydrate metabolism > plastidial glycolysis > pyruvate kinase

Organism: Musa acuminata
Source: MapMan bin assignment (PLAZA 5.0)

Genes assigned to this bin (8):
Ma08_g15530, Ma07_g17230, Ma02_g19270, Ma04_g35390, Ma04_g28340, Ma07_g26120, Ma04_g27720, Ma04_g35050

Identifier: 3.12.8
Parent bin: Carbohydrate metabolism > plastidial glycolysis
